PpGpp biosynthesis in Enterococcus canintestini

Class: Purine metabolism. Proteins placed by automatic annotation (unreviewed entries).

Sub-pathway: ppGpp from GTP
Step 1 of 2: GTP diphosphokinase (EC 2.7.6.5). Genes: AKL21_01940 (A0A267HVM4)
  GTP + ATP = guanosine 3'-diphosphate 5'-triphosphate + AMP [RHEA:22088]

Not placed at a step:
Other members. Genes: AKL21_10535 (A0A267HRR5)
